Valine, leucine and isoleucine biosynthesis - Caldicellulosiruptor morganii
KEGG pathway cmor00290
Organism: Caldicellulosiruptor morganii (Prokaryotes > Bacteria > other Bacillota > Caldicellulosiruptor)
Projected from a reference pathway through KEGG orthologs, so not all of it need apply to this organism.
Class: Metabolism > Amino acid metabolism

Valine/isoleucine biosynthesis, pyruvate => valine / 2-oxobutanoate => isoleucine (module M00019, complete in this genome):
(1) Pyruvate => (S)-2-Acetolactate. (S)-2-Acetolactate + CO2 <=> 2 Pyruvate (R00226, EC 2.2.1.6). Catalysed by acetolactate synthase I/II/III large subunit: ilvB (OTK00_000407), ilvB (OTK00_000523); acetolactate synthase I/III small subunit: ilvN (OTK00_000408).
(2) (S)-2-Acetolactate <=> 3-Hydroxy-3-methyl-2-oxobutanoic acid (R05071, EC 1.1.1.86). Catalysed by ketol-acid reductoisomerase: ilvC (OTK00_000409).
(3) 3-Hydroxy-3-methyl-2-oxobutanoic acid <=> (R)-2,3-Dihydroxy-3-methylbutanoate. (R)-2,3-Dihydroxy-3-methylbutanoate + NADP+ <=> 3-Hydroxy-3-methyl-2-oxobutanoic acid + NADPH + H+ (R04440, EC 1.1.1.86). Catalysed by ketol-acid reductoisomerase: ilvC.
  Alternative to steps 2-3: (S)-2-Acetolactate => (R)-2,3-Dihydroxy-3-methylbutanoate. (R)-2,3-Dihydroxy-3-methylbutanoate + NADP+ <=> (S)-2-Acetolactate + NADPH + H+ (R04439, EC 1.1.1.86). Catalysed by ketol-acid reductoisomerase: ilvC.
(4) (R)-2,3-Dihydroxy-3-methylbutanoate => 3-Methyl-2-oxobutanoic acid. (R)-2,3-Dihydroxy-3-methylbutanoate <=> 3-Methyl-2-oxobutanoic acid + H2O (R04441, EC 4.2.1.9). Catalysed by dihydroxy-acid dehydratase: ilvD (OTK00_000522).
(5) 3-Methyl-2-oxobutanoic acid => L-Valine. L-Valine + 2-Oxoglutarate <=> 3-Methyl-2-oxobutanoic acid + L-Glutamate (R01214, EC 2.6.1.42). Catalysed by branched-chain amino acid aminotransferase: ilvE (OTK00_000521).
(6) New starting compound: 2-Oxobutanoate => (S)-2-Aceto-2-hydroxybutanoate. Pyruvate + 2-Oxobutanoate <=> (S)-2-Aceto-2-hydroxybutanoate + CO2 (R08648, EC 2.2.1.6). Catalysed by acetolactate synthase I/II/III large subunit: ilvB; acetolactate synthase I/III small subunit: ilvN.
(7) (S)-2-Aceto-2-hydroxybutanoate <=> (R)-3-Hydroxy-3-methyl-2-oxopentanoate (R05069, EC 1.1.1.86). Catalysed by ketol-acid reductoisomerase: ilvC.
(8) (R)-3-Hydroxy-3-methyl-2-oxopentanoate <=> (R)-2,3-Dihydroxy-3-methylpentanoate. (R)-2,3-Dihydroxy-3-methylpentanoate + NADP+ <=> (R)-3-Hydroxy-3-methyl-2-oxopentanoate + NADPH + H+ (R05068, EC 1.1.1.86). Catalysed by ketol-acid reductoisomerase: ilvC.
(9) (R)-2,3-Dihydroxy-3-methylpentanoate => (S)-3-Methyl-2-oxopentanoic acid. (R)-2,3-Dihydroxy-3-methylpentanoate <=> (S)-3-Methyl-2-oxopentanoic acid + H2O (R05070, EC 4.2.1.9). Catalysed by dihydroxy-acid dehydratase: ilvD.
(10) (S)-3-Methyl-2-oxopentanoic acid => L-Isoleucine. L-Isoleucine + 2-Oxoglutarate <=> (S)-3-Methyl-2-oxopentanoic acid + L-Glutamate (R02199, EC 2.6.1.42). Catalysed by branched-chain amino acid aminotransferase: ilvE.

Leucine biosynthesis, 2-oxoisovalerate => 2-oxoisocaproate (module M00432, complete in this genome):
(1) 3-Methyl-2-oxobutanoic acid + Acetyl-CoA => alpha-Isopropylmalate. alpha-Isopropylmalate + CoA <=> Acetyl-CoA + 3-Methyl-2-oxobutanoic acid + H2O (R01213, EC 2.3.3.13). Catalysed by 2-isopropylmalate synthase: OTK00_000410, cimA (OTK00_000411).
(2) alpha-Isopropylmalate <=> (2R,3S)-3-Isopropylmalate. alpha-Isopropylmalate <=> 2-Isopropylmaleate + H2O (R03968, EC 4.2.1.33). Catalysed by 3-isopropylmalate/(R)-2-methylmalate dehydratase large subunit: leuC (OTK00_001876); 3-isopropylmalate/(R)-2-methylmalate dehydratase small subunit: leuD (OTK00_001875). Then: (2R,3S)-3-Isopropylmalate <=> 2-Isopropylmaleate + H2O (R04001, EC 4.2.1.33). Catalysed by 3-isopropylmalate/(R)-2-methylmalate dehydratase large subunit: leuC; 3-isopropylmalate/(R)-2-methylmalate dehydratase small subunit: leuD.
(3) (2R,3S)-3-Isopropylmalate => 4-Methyl-2-oxopentanoate. (2R,3S)-3-Isopropylmalate + NAD+ <=> (2S)-2-Isopropyl-3-oxosuccinate + NADH + H+ (R04426, EC 1.1.1.85). Catalysed by 3-isopropylmalate dehydrogenase: leuB (OTK00_001874). Then: 4-Methyl-2-oxopentanoate + CO2 <=> (2S)-2-Isopropyl-3-oxosuccinate (R01652). Non-enzymatic.

Isoleucine biosynthesis, pyruvate => 2-oxobutanoate (module M00535, partly present):
(1) Pyruvate => (R)-2-Methylmalate. Reaction R07399. No gene is listed for this step.
(2) (R)-2-Methylmalate => 2-Methylmaleate. (R)-2-Methylmalate <=> 2-Methylmaleate + H2O (R03896, EC 4.2.1.35). Catalysed by 3-isopropylmalate/(R)-2-methylmalate dehydratase large subunit: leuC; 3-isopropylmalate/(R)-2-methylmalate dehydratase small subunit: leuD.
(3) 2-Methylmaleate => D-erythro-3-Methylmalate. 2-Methylmaleate + H2O <=> D-erythro-3-Methylmalate (R03898, EC 4.2.1.35). Catalysed by 3-isopropylmalate/(R)-2-methylmalate dehydratase large subunit: leuC; 3-isopropylmalate/(R)-2-methylmalate dehydratase small subunit: leuD.
(4) D-erythro-3-Methylmalate => 2-Oxobutanoate. 2-Oxobutanoate + CO2 + NADH + H+ <=> D-erythro-3-Methylmalate + NAD+ (R00994, EC 1.1.1.85). Catalysed by 3-isopropylmalate dehydrogenase: leuB.

Further reactions:
  L-Leucine <=> 4-Methyl-2-oxopentanoate. L-Leucine + 2-Oxoglutarate <=> 4-Methyl-2-oxopentanoate + L-Glutamate (R01090, EC 2.6.1.42). Catalysed by branched-chain amino acid aminotransferase: ilvE.

Modules complete in this genome:
  Valine/isoleucine biosynthesis, pyruvate => valine / 2-oxobutanoate => isoleucine (M00019)
  Leucine biosynthesis, 2-oxoisovalerate => 2-oxoisocaproate (M00432)
